EMBL GEMs Haloglycomyces albus DSM 45210: Murein Biosynthesis
Organism: Haloglycomyces albus DSM 45210
8 reactions and 7 genes.
The model file names no subsystems; reactions are grouped by the subsystem or pathway that their identifiers have in BiGG, VMH, KEGG or MetaCyc, so a group may be only a fragment of its pathway.

reaction | equation | compartment | EC | gene rule | PMID
Murein D,D-carboxypeptidase (murein5p3p) (periplasm) | H2O + Two linked disacharide pentapeptide and tripeptide murein units (uncrosslinked, middle of chain) -> D-Alanine + Two linked disacharide tetrapeptide and tripeptide murein units (uncrosslinked, middle of chain) | periplasm | 3.4.16.4 | WP_025272673.1 | -
Murein polymerizing transglycosylase | 2 Undecaprenyl-diphospho-N-acetylmuramoyl-(N-acetylglucosamine)-L-ala-D-glu-meso-2,6-diaminopimeloyl-D-ala-D-ala [cytosol] -> 2 H+ [cytosol] + 2 Undecaprenyl diphosphate [cytosol] + Two linked disacharide pentapeptide murein units (uncrosslinked, middle of chain) [periplasm] | several | - | WP_025272246.1 or WP_025272906.1 or WP_025273616.1 or WP_025274791.1 or (WP_025273616.1 and WP_051462746.1) | -
Murein crosslinking transpeptidase 1A:(A2pm->D-ala) (periplasm) | Two linked disacharide pentapeptide murein units (uncrosslinked, middle of chain) -> D-Alanine + Two disacharide linked murein units, pentapeptide crosslinked tetrapeptide (A2pm->D-ala) (middle of chain) | periplasm | - | WP_025272703.1 or WP_025272906.1 or WP_025273616.1 | -
Murein L,D-carboxypeptidase (murein5px4p) (periplasm) | H2O + Two disacharide linked murein units, pentapeptide crosslinked tetrapeptide (A2pm->D-ala) (middle of chain) -> D-Alanyl-D-alanine + Two disacharide linked murein units, tripeptide crosslinked tetrapeptide (A2pm->D-ala) (middle of chain) | periplasm | 3.4.17.13 | - | -
Murein crosslinking transpeptidase 1B:(A2pm->A2pm) (periplasm) | Two linked disacharide pentapeptide murein units (uncrosslinked, middle of chain) -> D-Alanyl-D-alanine + Two disacharide linked murein units, pentapeptide corsslinked tripeptide (A2pm->A2pm) (middle of chain) | periplasm | - | WP_025272703.1 or WP_025272906.1 or WP_025273616.1 | -
Murein polymerizing transglycosylase 2 (three linked units) | Undecaprenyl-diphospho-N-acetylmuramoyl-(N-acetylglucosamine)-L-ala-D-glu-meso-2,6-diaminopimeloyl-D-ala-D-ala [cytosol] + Two linked disacharide pentapeptide murein units (uncrosslinked, middle of chain) [periplasm] -> H+ [cytosol] + Undecaprenyl diphosphate [cytosol] + Three linked disacharide pentapeptide murein units (uncrosslinked, middle of chain) [periplasm] | several | - | WP_025272906.1 or WP_025273616.1 or (WP_025273616.1 and WP_051462746.1) | -
Murein crosslinking transpeptidase 1A:(A2pm->D-ala) (periplasm) | Three linked disacharide pentapeptide murein units (uncrosslinked, middle of chain) -> 2 D-Alanine + Three disacharide linked murein units (pentapeptide crosslinked tetrapeptide (A2pm->D-ala) tetrapeptide corsslinked tetrapeptide (A2pm->D-ala)) (middle of chain) | periplasm | - | WP_025272703.1 or WP_025272906.1 or WP_025273616.1 | -
Murein D,D-carboxypeptidase (murein5px4px4p) (periplasm) | H2O + Three disacharide linked murein units (pentapeptide crosslinked tetrapeptide (A2pm->D-ala) tetrapeptide corsslinked tetrapeptide (A2pm->D-ala)) (middle of chain) -> D-Alanine + Three disacharide linked murein units (tetrapeptide crosslinked tetrapeptide (A2pm->D-ala) & tetrapeptide corsslinked tetrapeptide (A2pm->D-ala)) (middle of chain) | periplasm | 3.4.16.4 | WP_025272673.1 | -

Genes: WP_025272703.1, WP_025272906.1, WP_025273616.1, WP_025272673.1, WP_025272246.1, WP_025274791.1, WP_051462746.1